# Novobiocin biosynthesis - Chromobacterium paludis
KEGG pathway chrm00401
Organism: Chromobacterium paludis (Prokaryotes > Bacteria > Betaproteobacteria > Chromobacterium)
Genes are placed on KEGG's reference pathway by orthology. The organism may not use every step.
Class: Metabolism > Biosynthesis of other secondary metabolites

[Reactions]
L-Tyrosine <=> 3-(4-Hydroxyphenyl)pyruvate. L-Tyrosine + 2-Oxoglutarate <=> 3-(4-Hydroxyphenyl)pyruvate + L-Glutamate (R00734, EC 2.6.1.57, 2.6.1.9). Catalysed by histidinol-phosphate aminotransferase: FYK34_15645, FYK34_17735; aromatic-amino-acid transaminase: FYK34_07275, FYK34_16925.
Prephenate => 3-(4-Hydroxyphenyl)pyruvate. Prephenate + NAD+ <=> 3-(4-Hydroxyphenyl)pyruvate + CO2 + NADH + H+ (R01728, EC 1.3.1.12). Catalysed by prephenate dehydrogenase: FYK34_11460.
